# Taurine and hypotaurine metabolism - Dickeya parazeae
KEGG pathway ddc00430
Organism: Dickeya parazeae (Prokaryotes > Bacteria > Enterobacteria > Dickeya)
Derived from the reference map by orthology, which does not show that the pathway is active here.
Class: Metabolism > Metabolism of other amino acids

## Phosphate acetyltransferase-acetate kinase pathway, acetyl-CoA => acetate (module M00579, complete in this genome)
1. Acetyl-CoA <=> Acetyl phosphate. Acetyl-CoA + Orthophosphate <=> CoA + Acetyl phosphate (R00230, EC 2.3.1.8). Catalysed by phosphate acetyltransferase: Dd586_2757.
2. Acetyl phosphate <=> Acetate. ATP + Acetate <=> ADP + Acetyl phosphate (R00315, EC 2.7.2.1). Catalysed by acetate kinase: Dd586_2756.

## Further reactions
Taurine => 5-L-Glutamyl-taurine. (5-L-Glutamyl)-peptide + Taurine <=> Peptide + 5-L-Glutamyl-taurine (R01687, EC 2.3.2.2). Catalysed by gamma-glutamyltranspeptidase / glutathione hydrolase: Dd586_2691.

## Modules complete in this genome
Phosphate acetyltransferase-acetate kinase pathway, acetyl-CoA => acetate (M00579)
